Organism: Dictyostelium purpureum. Proteins placed by automatic annotation (unreviewed entries).

Member: 2-(3-amino-3-carboxypropyl)histidine synthase (EC 2.5.1.108). Genes: DICPUDRAFT_150525 (F0ZGJ6)
  L-histidyl-[translation elongation factor 2] + S-adenosyl-L-methionine = 2-[(3S)-amino-3-carboxypropyl]-L-histidyl-[translation elongation factor 2] + S-methyl-5'-thioadenosine + H(+) [RHEA:36783]
Member: diphthine methyl ester synthase (EC 2.1.1.314). Genes: DICPUDRAFT_37635 (F0ZT50)
  2-[(3S)-amino-3-carboxypropyl]-L-histidyl-[translation elongation factor 2] + 4 S-adenosyl-L-methionine = diphthine methyl ester-[translation elongation factor 2] + 4 S-adenosyl-L-homocysteine + 3 H(+) [RHEA:42652]
Other members. Genes: DICPUDRAFT_155754 (F0ZUT2)

Pathway: peptidyl-diphthamide biosynthesis (protein modification) in Dictyostelium purpureum.
